A KEGG organism pathway
Organism: Lentzea guizhouensis (Prokaryotes > Bacteria > Actinomycetota > Lentzea)
Projected from a reference pathway through KEGG orthologs, so not all of it need apply to this organism.

Reactions
5-Aminopentanoate <=> 5-Oxopentanoate. 5-Aminopentanoate + 2-Oxoglutarate <=> 5-Oxopentanoate + L-Glutamate (R02274, EC 2.6.1.48). Catalysed by 4-aminobutyrate aminotransferase / (S)-3-amino-2-methylpropionate transaminase / 5-aminovalerate transaminase: BBK82_28075.
5-Oxopentanoate <=> Glutarate. 5-Oxopentanoate + NAD+ + H2O <=> Glutarate + NADH + H+ (R02401, EC 1.2.1.20). Catalysed by succinate-semialdehyde dehydrogenase / glutarate-semialdehyde dehydrogenase: BBK82_32480.
(S)-2-Hydroxyglutarate => 2-Oxoglutarate. (S)-2-Hydroxyglutarate + Quinone <=> 2-Oxoglutarate + Hydroquinone (R12217, EC 1.1.5.13). Catalysed by (S)-2-hydroxyglutarate dehydrogenase: BBK82_13815.
Glutaryl-CoA => Crotonoyl-CoA. Glutaryl-CoA + Electron-transferring flavoprotein <=> Crotonoyl-CoA + Reduced electron-transferring flavoprotein + CO2 (R02488, EC 1.3.8.6). Catalysed by glutaryl-CoA dehydrogenase: BBK82_28460, BBK82_23805.
Crotonoyl-CoA => (S)-3-Hydroxybutanoyl-CoA. (S)-3-Hydroxybutanoyl-CoA <=> Crotonoyl-CoA + H2O (R03026, EC 4.2.1.17). Catalysed by enoyl-CoA hydratase: BBK82_17220, BBK82_21130; 3-hydroxyacyl-CoA dehydrogenase / enoyl-CoA hydratase / 3-hydroxybutyryl-CoA epimerase: BBK82_23595.
(S)-3-Hydroxybutanoyl-CoA <=> Acetoacetyl-CoA. (S)-3-Hydroxybutanoyl-CoA + NAD+ <=> Acetoacetyl-CoA + NADH + H+ (R01975, EC 1.1.1.35). Catalysed by 3-hydroxyacyl-CoA dehydrogenase / enoyl-CoA hydratase / 3-hydroxybutyryl-CoA epimerase: BBK82_23595.
Acetoacetyl-CoA => Acetyl-CoA. 2 Acetyl-CoA <=> CoA + Acetoacetyl-CoA (R00238, EC 2.3.1.9). Catalysed by acetyl-CoA C-acetyltransferase: BBK82_00715, BBK82_20915, BBK82_15230, BBK82_10075, BBK82_23600, BBK82_34145, BBK82_38785, BBK82_38810, BBK82_38855, BBK82_41805.
L-Lysine <=> D-Lysine (R00460, EC 5.1.1.10). Catalysed by amino-acid racemase: BBK82_36510.
Enzyme N6-(dihydrolipoyl)lysine => Enzyme N6-(lipoyl)lysine. Enzyme N6-(dihydrolipoyl)lysine + NAD+ <=> Enzyme N6-(lipoyl)lysine + NADH + H+ (R07618, EC 1.8.1.4). Catalysed by dihydrolipoyl dehydrogenase: BBK82_02395, BBK82_20590.
L-Lysine <=> (3S)-3,6-Diaminohexanoate (R00461, EC 5.4.3.2). Catalysed by lysine 2,3-aminomutase: BBK82_35635, BBK82_41165.
(3S)-3,6-Diaminohexanoate <=> (3S,5S)-3,5-Diaminohexanoate (R03275, EC 5.4.3.3). Catalysed by beta-lysine 5,6-aminomutase alpha subunit: BBK82_41120; beta-lysine 5,6-aminomutase beta subunit: BBK82_41115.
(3S,5S)-3,5-Diaminohexanoate <=> (S)-5-Amino-3-oxohexanoic acid. (3S,5S)-3,5-Diaminohexanoate + H2O + NAD+ <=> (S)-5-Amino-3-oxohexanoic acid + Ammonia + NADH + H+ (R03349, EC 1.4.1.11). Catalysed by L-erythro-3,5-diaminohexanoate dehydrogenase: BBK82_41130.
(S)-5-Amino-3-oxohexanoic acid => Acetoacetate + L-3-Aminobutyryl-CoA. (S)-5-Amino-3-oxohexanoic acid + Acetyl-CoA <=> L-3-Aminobutyryl-CoA + Acetoacetate (R10564, EC 2.3.1.247). Catalysed by 3-keto-5-aminohexanoate cleavage enzyme: BBK82_16145.
L-3-Aminobutyryl-CoA => Crotonoyl-CoA. L-3-Aminobutyryl-CoA <=> Crotonoyl-CoA + Ammonia (R03030, EC 4.3.1.14). Catalysed by 3-aminobutyryl-CoA ammonia-lyase: BBK82_41110.
D-Lysine <=> (2R,5S)-2,5-Diaminohexanoate (R02852, EC 5.4.3.3). Catalysed by beta-lysine 5,6-aminomutase alpha subunit: BBK82_41120; beta-lysine 5,6-aminomutase beta subunit: BBK82_41115.
4-Trimethylammoniobutanal => 4-Trimethylammoniobutanoate. 4-Trimethylammoniobutanal + NAD+ + H2O <=> 4-Trimethylammoniobutanoate + NADH + H+ (R03283, EC 1.2.1.3). Catalysed by aldehyde dehydrogenase (NAD+): BBK82_04785, BBK82_38705, BBK82_18670, BBK82_38140.

Name of this pathway: Lysine degradation - Lentzea guizhouensis
KEGG pathway led00310
Class: Metabolism > Amino acid metabolism
